xylan biosynthesis

Organism: Rosa chinensis
Source: RchinensisCyc enzyme list, placed on PMN pathways by enzyme name (computationally predicted pathway/genome database)

Reaction steps:
1. UDP-α-D-xylose + a (1→4)-β-D-xylan => UDP + a (1→4)-β-D-xylan (EC 2.4.2.24; RXN-9104)
   enzyme: alpha-xylosyltransferase, encoded by RcHm_v2.0_Chr7g0212001, RcHm_v2.0_Chr7g0212061, RcHm_v2.0_Chr1g0384261, RcHm_v2.0_Chr3g0468931, RcHm_v2.0_Chr7g0232711, RcHm_v2.0_Chr6g0305981, RcHm_v2.0_Chr4g0385221, RcHm_v2.0_Chr2g0106411, RcHm_v2.0_Chr6g0281541
2. UDP-α-D-glucuronate + a (1→4)-β-D-xylan => a glucuronoxylan + UDP (EC 2.4.1; RXN-9094)
   no enzyme is linked to this step in the database
3. UDP-β-L-arabinopyranose + a (1→4)-β-D-xylan => an arabinoxylan + UDP (EC 2.4.2; RXN-9093)
   no enzyme is linked to this step in the database
   follows step 1

Genes (9): RcHm_v2.0_Chr7g0212001, RcHm_v2.0_Chr7g0212061, RcHm_v2.0_Chr1g0384261, RcHm_v2.0_Chr3g0468931, RcHm_v2.0_Chr7g0232711, RcHm_v2.0_Chr6g0305981, RcHm_v2.0_Chr4g0385221, RcHm_v2.0_Chr2g0106411, RcHm_v2.0_Chr6g0281541

Identifier: PWY-5800
Pathway class: Secondary Cell Wall
Linked pathways: UDP-α-D-xylose -> UDP-α-D-xylose biosynthesis
Evidence in the reference record: experimental
References: PMID 17944810

Summary (from the reference record of this pathway):
Xylans are a major group of hemicellulose present in the plant cell wall especially in the secondary cell wall and considered to be the second most abundant biopolymer in the plant kingdom. They consist of an β-(1- 4) linked D-xylosyl back bone partially substituted on C2 or C3 position with α- linked L-arabinose or acetyl esters or 4-O-methyl D-glucuronate or D-glucuronate. The ratio and type of substitution vary from plant to plant and even between cell types with in the same plant. While the primary cell walls of dicot plants have α-D-glucuronate (GlcA) and/or 4-O-methyl-α-D-glucuronate (4-O-Me-GlcA) residues as at O-2 of one out of every 6 to 12 xylosyl residue, the xylans in primary walls of grasses have abundant α-L-arabinofuranosyl side chains attached through (1-3) and (1-2) linkages and have only a small amount of glucuronosyl side chains[PMID 11469588].
